Organism: Homo sapiens
Evidence: text mining, prediction, high-throughput screens or automatic expansion of pathway diagrams; not curated as such by hand

Text-mined or predicted regulation:
1. JDP2 (Jun dimerization protein 2) induces transcription of [this gene product] [ExTRI; PMID 18396163]
2. Transcription factors without a cited paper, each regulates transcription of [this gene product]: E2F4, ETS1 [ARACNe-GTEx, PAZAR, DoRothEA confidence D]; GATA1, TFAP2A [ENCODE-proximal]; TFAP2C [ENCODE-proximal, PAZAR, DoRothEA confidence D]; ZFX [ReMap, DoRothEA confidence D]

Target: APEH
Identifier: P13798
Protein name: Acylamino-acid-releasing enzyme